A KEGG organism pathway
Organism: Diaphorobacter sp. HDW4A (Prokaryotes > Bacteria > Betaproteobacteria > Diaphorobacter)
Genes are placed on KEGG's reference pathway by orthology. The organism may not use every step.

Reaction sequence 1
1) Catechol => 2-Hydroxymuconate semialdehyde. Catechol + Oxygen <=> 2-Hydroxymuconate semialdehyde (R00816, EC 1.13.11.2). Catalysed by catechol 2,3-dioxygenase: G7047_01695.
2) 2-Hydroxymuconate semialdehyde => 2-Hydroxymuconate. 2-Hydroxymuconate semialdehyde + NAD+ + H2O <=> 2-Hydroxymuconate + NADH + H+ (R02762, EC 1.2.1.85). Catalysed by aminomuconate-semialdehyde/2-hydroxymuconate-6-semialdehyde dehydrogenase: G7047_01680, G7047_06960.
3) 2-Hydroxymuconate <=> gamma-Oxalocrotonate (R03966, EC 5.3.2.6). Catalysed by 4-oxalocrotonate tautomerase: G7047_21130, G7047_23645, G7047_01655.
4) gamma-Oxalocrotonate => 2-Hydroxy-2,4-pentadienoate. gamma-Oxalocrotonate <=> 2-Hydroxy-2,4-pentadienoate + CO2 (R02602, EC 4.1.1.77). Catalysed by 2-oxo-3-hexenedioate decarboxylase: dmpH (G7047_01665), G7047_06945.
- Alternative to steps 2-4: 2-Hydroxymuconate semialdehyde => 2-Hydroxy-2,4-pentadienoate. 2-Hydroxy-2,4-pentadienoate + Formate <=> 2-Hydroxymuconate semialdehyde + H2O (R02604, EC 3.7.1.9). Catalysed by 2-hydroxymuconate-semialdehyde hydrolase: G7047_01675.
5) 2-Hydroxy-2,4-pentadienoate => 4-Hydroxy-2-oxopentanoate. 2-Hydroxy-2,4-pentadienoate + H2O <=> 4-Hydroxy-2-oxopentanoate (R02601, EC 4.2.1.80). Catalysed by 2-keto-4-pentenoate hydratase: G7047_24325, mhpD (G7047_03380), mhpD (G7047_06710), G7047_06950, G7047_12130; 2-oxopent-4-enoate/cis-2-oxohex-4-enoate hydratase: dmpE (G7047_01670), G7047_09705.
6) 4-Hydroxy-2-oxopentanoate => Pyruvate + Acetaldehyde. Acetaldehyde + Pyruvate <=> 4-Hydroxy-2-oxopentanoate (R00750, EC 4.1.3.39). Catalysed by 4-hydroxy 2-oxovalerate aldolase: dmpG (G7047_22420); 4-hydroxy-2-oxovalerate/4-hydroxy-2-oxohexanoate aldolase: dmpG (G7047_09695).
7) Acetaldehyde <=> Acetyl-CoA. Acetaldehyde + CoA + NAD+ <=> Acetyl-CoA + NADH + H+ (R00228, EC 1.2.1.10). Catalysed by acetaldehyde dehydrogenase: G7047_22425; acetaldehyde/propanal dehydrogenase: G7047_09700.
8) New starting compound: 4-Methylcatechol => 2-Hydroxy-5-methyl-cis,cis-muconic semialdehyde. 4-Methylcatechol + Oxygen <=> 2-Hydroxy-5-methyl-cis,cis-muconic semialdehyde (R05295, EC 1.13.11.2). Catalysed by catechol 2,3-dioxygenase: G7047_01695.
9) 2-Hydroxy-5-methyl-cis,cis-muconic semialdehyde => 2-Hydroxy-5-methyl-cis,cis-muconate. 2-Hydroxy-5-methyl-cis,cis-muconic semialdehyde + NAD+ + H2O <=> 2-Hydroxy-5-methyl-cis,cis-muconate + NADH + H+ (R05353, EC 1.2.1.85). Catalysed by aminomuconate-semialdehyde/2-hydroxymuconate-6-semialdehyde dehydrogenase: G7047_01680, G7047_06960.
10) 2-Hydroxy-5-methyl-cis,cis-muconate <=> 2-Oxo-5-methyl-cis-muconate (R05389, EC 5.3.2.6). Catalysed by 4-oxalocrotonate tautomerase: G7047_21130, G7047_23645, G7047_01655.
11) 2-Oxo-5-methyl-cis-muconate => 2-Hydroxy-cis-hex-2,4-dienoate. 2-Oxo-5-methyl-cis-muconate <=> 2-Hydroxy-cis-hex-2,4-dienoate + CO2 (R05374, EC 4.1.1.77). Catalysed by 2-oxo-3-hexenedioate decarboxylase: dmpH, G7047_06945.
- Alternative to steps 9-11: 2-Hydroxy-5-methyl-cis,cis-muconic semialdehyde => 2-Hydroxy-cis-hex-2,4-dienoate. 2-Hydroxy-5-methyl-cis,cis-muconic semialdehyde + H2O <=> Formate + 2-Hydroxy-cis-hex-2,4-dienoate (R05865, EC 3.7.1.9). Catalysed by 2-hydroxymuconate-semialdehyde hydrolase: G7047_01675.
12) 2-Hydroxy-cis-hex-2,4-dienoate => 4-Hydroxy-2-oxohexanoic acid. 2-Hydroxy-cis-hex-2,4-dienoate + H2O <=> 4-Hydroxy-2-oxohexanoic acid (R05864, EC 4.2.1.132). Catalysed by 2-oxopent-4-enoate/cis-2-oxohex-4-enoate hydratase: dmpE, G7047_09705.
13) 4-Hydroxy-2-oxohexanoic acid => Pyruvate + Propanal. Propanal + Pyruvate <=> 4-Hydroxy-2-oxohexanoic acid (R05298, EC 4.1.3.43). Catalysed by 4-hydroxy-2-oxovalerate/4-hydroxy-2-oxohexanoate aldolase: dmpG.
14) Propanal => Propanoyl-CoA. Propanal + NAD+ + CoA <=> Propanoyl-CoA + NADH + H+ (R09097, EC 1.2.1.87). Catalysed by acetaldehyde/propanal dehydrogenase: G7047_09700.

Reaction sequence 2
1) Catechol => cis,cis-Muconate. Catechol + Oxygen <=> cis,cis-Muconate (R00817, EC 1.13.11.1). Catalysed by catechol 1,2-dioxygenase: catA (G7047_13375), catA (G7047_12840).
2) cis,cis-Muconate <=> (S)-5-Oxo-2,5-dihydrofuran-2-acetate (R06989, EC 5.5.1.1). Catalysed by muconate cycloisomerase: G7047_24370, G7047_12845.
3) (S)-5-Oxo-2,5-dihydrofuran-2-acetate <=> 2-Oxo-2,3-dihydrofuran-5-acetate (R06990, EC 5.3.3.4). Catalysed by muconolactone D-isomerase: catC (G7047_28650).
4) 2-Oxo-2,3-dihydrofuran-5-acetate => 3-Oxoadipate. 2-Oxo-2,3-dihydrofuran-5-acetate + H2O <=> 3-Oxoadipate (R02991, EC 3.1.1.24). Catalysed by 3-oxoadipate enol-lactonase: pcaD (G7047_28625).

Reaction sequence 3
1) Benzene => Phenol. Benzene + Oxygen + NADH + H+ <=> Phenol + NAD+ + H2O (R10042, EC 1.14.13.244). Catalysed by phenol/toluene 2-monooxygenase (NADH) P3/A3: G7047_01715; phenol/toluene 2-monooxygenase (NADH) P1/A1: G7047_01725; phenol/toluene 2-monooxygenase (NADH) P2/A2: G7047_01720; phenol/toluene 2-monooxygenase (NADH) P4/A4: G7047_01710; phenol/toluene 2-monooxygenase (NADH) P5/A5: G7047_01705; phenol/toluene 2-monooxygenase (NADH) P0/A0: G7047_01730.
2) Phenol => Catechol. Phenol + Oxygen + NADH + H+ <=> Catechol + NAD+ + H2O (R10043, EC 1.14.13.244). Catalysed by phenol/toluene 2-monooxygenase (NADH) P3/A3: G7047_01715; phenol/toluene 2-monooxygenase (NADH) P1/A1: G7047_01725; phenol/toluene 2-monooxygenase (NADH) P2/A2: G7047_01720; phenol/toluene 2-monooxygenase (NADH) P4/A4: G7047_01710; phenol/toluene 2-monooxygenase (NADH) P5/A5: G7047_01705; phenol/toluene 2-monooxygenase (NADH) P0/A0: G7047_01730.

Reaction sequence 4 (genes listed for only part of it)
1) Cyclohexane-1-carboxylate => Cyclohexane-1-carbonyl-CoA. Cyclohexane-1-carboxylate + CoA + ATP <=> Cyclohexane-1-carbonyl-CoA + AMP + Diphosphate (R05620, EC 6.2.1.-). Catalysed by cyclohexanecarboxylate-CoA ligase: aliA (G7047_24805).
2) Cyclohexane-1-carbonyl-CoA => Cyclohex-1-ene-1-carbonyl-CoA. Cyclohexane-1-carbonyl-CoA + Acceptor <=> Cyclohex-1-ene-1-carbonyl-CoA + Reduced acceptor (R05619, EC 1.3.-.-). Catalysed by cyclohexanecarboxyl-CoA dehydrogenase: aliB (G7047_24810).
3) Cyclohex-1-ene-1-carbonyl-CoA => 2-Hydroxycyclohexane-1-carbonyl-CoA. Reaction R05600. No gene is listed for this step.
4) 2-Hydroxycyclohexane-1-carbonyl-CoA => 2-Oxocyclohexane-1-carbonyl-CoA. 2-Hydroxycyclohexane-1-carbonyl-CoA + NAD+ <=> 2-Oxocyclohexane-1-carbonyl-CoA + NADH + H+ (R05582, EC 1.1.1.-). Catalysed by 2-hydroxycyclohexanecarboxyl-CoA dehydrogenase: badH (G7047_24820).
5) 2-Oxocyclohexane-1-carbonyl-CoA => Pimeloyl-CoA. 2-Oxocyclohexane-1-carbonyl-CoA + H2O <=> Pimeloyl-CoA (R05592, EC 3.1.2.-). Catalysed by 2-ketocyclohexanecarboxyl-CoA hydrolase: badI (G7047_24815).

Further reactions
- Benzene-1,2,4-triol => 3-Hydroxy-cis,cis-muconate. Benzene-1,2,4-triol + Oxygen <=> 3-Hydroxy-cis,cis-muconate (R04061, EC 1.13.11.37). Catalysed by hydroxyquinol 1,2-dioxygenase: G7047_13050.
- 2-Maleylacetate => 3-Oxoadipate. 3-Oxoadipate + NAD+ <=> 2-Maleylacetate + NADH + H+ (R02988, EC 1.3.1.32). Catalysed by maleylacetate reductase: G7047_13085, G7047_09835.
- 3-Oxoadipate => 3-Oxoadipyl-CoA. Succinyl-CoA + 3-Oxoadipate <=> Succinate + 3-Oxoadipyl-CoA (R02990, EC 2.8.3.6). Catalysed by 3-oxoadipate CoA-transferase, alpha subunit: G7047_24500, G7047_28610, G7047_08325; 3-oxoadipate CoA-transferase, beta subunit: G7047_24495, G7047_28615, G7047_08330.
- 3-Oxoadipyl-CoA => Succinyl-CoA + Acetyl-CoA. Succinyl-CoA + Acetyl-CoA <=> CoA + 3-Oxoadipyl-CoA (R00829, EC 2.3.1.16, 2.3.1.174). Catalysed by acetyl-CoA acyltransferase: G7047_19165, G7047_20910; 3-oxoadipyl-CoA thiolase: pcaF (G7047_28620).
- 2-Maleylacetate => 3-Oxoadipate. 3-Oxoadipate + NADP+ <=> 2-Maleylacetate + NADPH + H+ (R02989, EC 1.3.1.32). Catalysed by maleylacetate reductase: G7047_13085, G7047_09835.
- 3-Carboxy-cis,cis-muconate => 2-Carboxy-2,5-dihydro-5-oxofuran-2-acetate. 2-Carboxy-2,5-dihydro-5-oxofuran-2-acetate <=> 3-Carboxy-cis,cis-muconate (R03307, EC 5.5.1.2). Catalysed by 3-carboxy-cis,cis-muconate cycloisomerase: G7047_29140.
- 2-Carboxy-2,5-dihydro-5-oxofuran-2-acetate <=> 2-Oxo-2,3-dihydrofuran-5-acetate. 2-Carboxy-2,5-dihydro-5-oxofuran-2-acetate <=> 2-Oxo-2,3-dihydrofuran-5-acetate + CO2 (R03470, EC 4.1.1.44). Catalysed by 4-carboxymuconolactone decarboxylase: G7047_29145, G7047_08635.
- 3,4-Dihydroxybenzoate => 4-Carboxy-2-hydroxymuconate semialdehyde. 3,4-Dihydroxybenzoate + Oxygen <=> 4-Carboxy-2-hydroxymuconate semialdehyde (R01632, EC 1.13.11.8). Catalysed by protocatechuate 4,5-dioxygenase, alpha chain: ligA (G7047_27835); protocatechuate 4,5-dioxygenase, beta chain: G7047_27840.
- Parapyruvate => Pyruvate. Parapyruvate <=> 2 Pyruvate (R00008, EC 4.1.3.17). Catalysed by 4-hydroxy-4-methyl-2-oxoglutarate aldolase: G7047_24925, ligK (G7047_01835), G7047_08670.
- 4-Hydroxybenzoate <=> 3,4-Dihydroxybenzoate. 4-Hydroxybenzoate + Oxygen + NADPH + H+ <=> 3,4-Dihydroxybenzoate + NADP+ + H2O (R01298, EC 1.14.13.2). Catalysed by p-hydroxybenzoate 3-monooxygenase: pobA (G7047_27860).
- 4-Hydroxybenzoyl-CoA => 4-Hydroxybenzoate. 4-Hydroxybenzoyl-CoA + H2O <=> 4-Hydroxybenzoate + CoA (R01301, EC 3.1.2.23). Catalysed by 4-hydroxybenzoyl-CoA thioesterase: G7047_27135.
- Benzoyl-CoA => 2,3-Epoxy-2,3-dihydrobenzoyl-CoA. Benzoyl-CoA + NADPH + H+ + Oxygen <=> 2,3-Epoxy-2,3-dihydrobenzoyl-CoA + NADP+ + H2O (R09555, EC 1.14.13.208). Catalysed by benzoyl-CoA 2,3-epoxidase subunit A: boxA (G7047_17825); benzoyl-CoA 2,3-epoxidase subunit B: boxB (G7047_17820).
- 2,3-Epoxy-2,3-dihydrobenzoyl-CoA => 3,4-Didehydroadipyl-CoA semialdehyde. 2,3-Epoxy-2,3-dihydrobenzoyl-CoA + 2 H2O <=> 3,4-Didehydroadipyl-CoA semialdehyde + Formate (R09556, EC 4.1.2.44). Catalysed by benzoyl-CoA-dihydrodiol lyase: G7047_17815.
- 3-Hydroxypimeloyl-CoA => 3-Oxopimeloyl-CoA. 3-Hydroxypimeloyl-CoA + NAD+ <=> 3-Oxopimeloyl-CoA + NADH + H+ (R05305, EC 1.1.1.35). Catalysed by 3-hydroxyacyl-CoA dehydrogenase: G7047_19170, G7047_24515, G7047_05945, G7047_08345, G7047_08905, G7047_11065.
- 3-Oxopimeloyl-CoA => Glutaryl-CoA. 3-Oxopimeloyl-CoA + CoA <=> Glutaryl-CoA + Acetyl-CoA (R05586, EC 2.3.1.16). Catalysed by acetyl-CoA acyltransferase: G7047_19165, G7047_20910.
- Glutaryl-CoA => Crotonoyl-CoA. Glutaryl-CoA + Electron-transferring flavoprotein <=> Crotonoyl-CoA + Reduced electron-transferring flavoprotein + CO2 (R02488, EC 1.3.8.6). Catalysed by glutaryl-CoA dehydrogenase: G7047_15465, G7047_07695.
- Crotonoyl-CoA => (S)-3-Hydroxybutanoyl-CoA. (S)-3-Hydroxybutanoyl-CoA <=> Crotonoyl-CoA + H2O (R03026, EC 4.2.1.17). Catalysed by enoyl-CoA hydratase: G7047_28230, G7047_08445.
- (S)-3-Hydroxybutanoyl-CoA => Acetoacetyl-CoA. (S)-3-Hydroxybutanoyl-CoA + NADP+ <=> Acetoacetyl-CoA + NADPH + H+ (R01976, EC 1.1.1.157). Catalysed by 3-hydroxybutyryl-CoA dehydrogenase: G7047_20025, G7047_11600.
- Acetoacetyl-CoA => Acetyl-CoA. 2 Acetyl-CoA <=> CoA + Acetoacetyl-CoA (R00238, EC 2.3.1.16, 2.3.1.9). Catalysed by acetyl-CoA C-acetyltransferase: G7047_18600, G7047_27415, G7047_05950, G7047_06165, G7047_08035, G7047_08990, G7047_09290, G7047_10030, G7047_10875, G7047_11100, G7047_11375; acetyl-CoA acyltransferase: G7047_19165, G7047_20910.
- Benzoate => Benzoyl-CoA. ATP + Benzoate + CoA <=> AMP + Diphosphate + Benzoyl-CoA (R01422, EC 6.2.1.25). Catalysed by benzoate-CoA ligase: G7047_17790.
- 3-Hydroxybenzoate => 2,5-Dihydroxybenzoate. 3-Hydroxybenzoate + Oxygen + NADH + H+ <=> 2,5-Dihydroxybenzoate + NAD+ + H2O (R02589, EC 1.14.13.24). Catalysed by 3-hydroxybenzoate 6-monooxygenase: G7047_06800.
- 2-Hydroxy-2-hydropyrone-4,6-dicarboxylate => 2-Pyrone-4,6-dicarboxylate. 2-Hydroxy-2-hydropyrone-4,6-dicarboxylate + NAD+ <=> 2-Pyrone-4,6-dicarboxylate + NADH + H+ (R04278, EC 1.1.1.312). Catalysed by 2-hydroxy-4-carboxymuconate semialdehyde hemiacetal dehydrogenase: G7047_27845.
- 2-Pyrone-4,6-dicarboxylate => (1E)-4-Oxobut-1-ene-1,2,4-tricarboxylate. 2-Pyrone-4,6-dicarboxylate + H2O <=> (1E)-4-Oxobut-1-ene-1,2,4-tricarboxylate (R04277, EC 3.1.1.57). Catalysed by 2-pyrone-4,6-dicarboxylate lactonase: G7047_27830.
- (1E)-4-Oxobut-1-ene-1,2,4-tricarboxylate => 4-Carboxy-4-hydroxy-2-oxoadipate. 4-Carboxy-4-hydroxy-2-oxoadipate <=> (1E)-4-Oxobut-1-ene-1,2,4-tricarboxylate + H2O (R04478, EC 4.2.1.83). Catalysed by 4-oxalmesaconate hydratase: G7047_26550, G7047_01830, G7047_04620.
- 4-Carboxy-4-hydroxy-2-oxoadipate <=> Oxaloacetate + Pyruvate (R00350, EC 4.1.3.17). Catalysed by 4-hydroxy-4-methyl-2-oxoglutarate aldolase: G7047_24925, ligK, G7047_08670.
- 2-Hydroxy-2-hydropyrone-4,6-dicarboxylate => 2-Pyrone-4,6-dicarboxylate. 2-Hydroxy-2-hydropyrone-4,6-dicarboxylate + NADP+ <=> 2-Pyrone-4,6-dicarboxylate + NADPH + H+ (R04279, EC 1.1.1.312). Catalysed by 2-hydroxy-4-carboxymuconate semialdehyde hemiacetal dehydrogenase: G7047_27845.
- 3-Sulfocatechol => 2-Hydroxymuconate. 3-Sulfocatechol + Oxygen + H2O <=> 2-Hydroxymuconate + Sulfite (R07795, EC 1.13.11.2). Catalysed by catechol 2,3-dioxygenase: G7047_01695.
- Benzoate => (1R,6S)-1,6-Dihydroxycyclohexa-2,4-diene-1-carboxylate. Benzoate + NADH + H+ + Oxygen <=> (1R,6S)-1,6-Dihydroxycyclohexa-2,4-diene-1-carboxylate + NAD+ (R05621, EC 1.14.12.10). Catalysed by benzoate/toluate 1,2-dioxygenase subunit alpha: G7047_12835; benzoate/toluate 1,2-dioxygenase subunit beta: benB (G7047_12830); benzoate/toluate 1,2-dioxygenase reductase component: G7047_12825.
- (1R,6S)-1,6-Dihydroxycyclohexa-2,4-diene-1-carboxylate => Catechol. (1R,6S)-1,6-Dihydroxycyclohexa-2,4-diene-1-carboxylate + NAD+ <=> Catechol + NADH + CO2 + H+ (R00813, EC 1.3.1.25). Catalysed by dihydroxycyclohexadiene carboxylate dehydrogenase: G7047_12820.
- Benzoate => (1R,6S)-1,6-Dihydroxycyclohexa-2,4-diene-1-carboxylate. Benzoate + NADPH + H+ + Oxygen <=> (1R,6S)-1,6-Dihydroxycyclohexa-2,4-diene-1-carboxylate + NADP+ (R05622, EC 1.14.12.10). Catalysed by benzoate/toluate 1,2-dioxygenase subunit alpha: G7047_12835; benzoate/toluate 1,2-dioxygenase subunit beta: benB; benzoate/toluate 1,2-dioxygenase reductase component: G7047_12825.

Name of this pathway: Benzoate degradation - Diaphorobacter sp. HDW4A
KEGG pathway dih00362
Class: Metabolism > Xenobiotics biodegradation and metabolism

Modules complete in this genome
- Benzene degradation, benzene => catechol (M00548)
- Benzoate degradation, benzoate => catechol / methylbenzoate => methylcatechol (M00551)
- Catechol ortho-cleavage, catechol => 3-oxoadipate (M00568)
- Catechol meta-cleavage, catechol => acetyl-CoA / 4-methylcatechol => propanoyl-CoA (M00569)
